DUMP biosynthesis in Photorhabdus stackebrandtii

Class: Pyrimidine metabolism. Proteins placed by automatic annotation (unreviewed entries).

Sub-pathway: dUMP from dCTP (dUTP route)
Step 1 of 2: dCTP deaminase (EC 3.5.4.13). Genes: dcd (C5470_02235, A0A7X5TK52)
  dCTP + H2O + H(+) = dUTP + NH4(+) [RHEA:22680]
Step 2 of 2: dUTP diphosphatase (EC 3.6.1.23). Genes: dut (C5470_08190, A0A7X5TK02)
  dUTP + H2O = dUMP + diphosphate + H(+) [RHEA:10248]
